A KEGG organism pathway
Organism: Legionella cardiaca (Prokaryotes > Bacteria > other Gammaproteobacteria > Legionella)
Derived from the reference map by orthology, which does not show that the pathway is active here.
Only part of this genome's gene assignments is listed here.

## Genes
* ptsP (PXX05_12890): phosphoenolpyruvate--protein phosphotransferase [K08484; EC 2.7.3.9]

Name of this pathway: Phosphotransferase system (PTS) - Legionella cardiaca
KEGG pathway lcad02060
Class: Environmental Information Processing > Membrane transport

The phosphoenolpyruvate (PEP)-dependent phosphotransferase system (PTS) is a major mechanism used by bacteria for uptake of carbohydrates, particularly hexoses, hexitols, and disaccharides, where the source of energy is from PEP. The PTS consists of two general components, enzyme I (EI) and histidine phosphocarrier protein (HPr), and of membrane-bound sugar specific permeases (enzymes II). Each enzyme II (EII) complex consists of one or two hydrophobic integral membrane domains (domains C and D) and two hydrophilic domains (domains A and B). EII complexes may exist as distinct proteins or as a single multidomain protein. The PTS catalyzes the uptake of carbohydrates and their conversion into their respective phosphoesters during transport. There are four successive phosphoryl transfers in the PTS. Initial autophosphorylation of EI, using PEP as a substrate, is followed by transfer of the phosphoryl group from EI to HPr. EIIA catalyzes the self-phosphoryl transfer from HPr after which the phosphoryl group is transferred to histidine or cysteine residues of EIIB. The sugar is transported through the membrane-bound EIIC and is phosphorylated by the appropriate sugar-specific EIIB.
